Protein translocation > peroxisome > importomer translocation system > receptor monoubiquitination system > ubiquitin conjugating component Pex4
Triticum turgidum, MapMan bin assignment (PLAZA 5.0)

Identifier: 23.4.1.3.1
Parent bin: Protein translocation > peroxisome > importomer translocation system > receptor monoubiquitination system

Genes assigned to this bin (2):
- TRITD5Av1G193450
- TRITD5Bv1G186200
